Biosynthesis of various antibiotics - Edwardsiella sp. LADL05-105
KEGG pathway edl00998
Organism: Edwardsiella sp. LADL05-105 (Prokaryotes > Bacteria > Enterobacteria > Edwardsiella)
Derived from the reference map by orthology, which does not show that the pathway is active here.
Class: Metabolism > Biosynthesis of other secondary metabolites

Reactions
- Anthraniloyl-CoA => 2-Methylquinolin-4-ol. Anthraniloyl-CoA + 2 Malonyl-CoA <=> 2-Methylquinolin-4-ol + 3 CO2 + 3 CoA (R12049, EC 2.3.1.-). Catalysed by acyl carrier protein: AAZ33_04445, acpP (AAZ33_11120).
